Organism: Salmo trutta. Proteins placed by automatic annotation (unreviewed entries).

Member: NAD(P)H oxidase (H2O2-forming) (EC 1.6.3.1). Genes: LOC115192881 (A0A673Z4M1), duox (A0A674EMI6)
  NADPH + O2 + H(+) = H2O2 + NADP(+) [RHEA:11260]
  NADH + O2 + H(+) = H2O2 + NAD(+) [RHEA:11264]
Member: NAD(P)H oxidase (H2O2-forming) (EC 1.6.3.1). Genes: LOC115192881 (A0A673Z796), duox (A0A674EMN5)
  NADH + O2 + H(+) = H2O2 + NAD(+) [RHEA:11264]
  NADPH + O2 + H(+) = H2O2 + NADP(+) [RHEA:11260]

Pathway: thyroid hormone biosynthesis (hormone biosynthesis) in Salmo trutta.
